Organism: Hyaloperonospora arabidopsidis Emoy2. Proteins placed by automatic annotation (unreviewed entries).

Sub-pathway: D-glyceraldehyde 3-phosphate and acetaldehyde from 2-deoxy-alpha-D-ribose 1-phosphate
Step 2 of 2: deoxyribose-phosphate aldolase (EC 4.1.2.4). Genes: HpaG809367 (M4BSH5)
  2-deoxy-D-ribose 5-phosphate = D-glyceraldehyde 3-phosphate + acetaldehyde [RHEA:12821]

Pathway: 2-deoxy-D-ribose 1-phosphate degradation (carbohydrate degradation) in Hyaloperonospora arabidopsidis Emoy2.
